Nucleotide Metabolism in Bifidobacterium mongoliense DSM 21395
Subsystem of EMBL GEMs Bifidobacterium mongoliense DSM 21395, a genome-scale metabolic model of Bifidobacterium mongoliense DSM 21395. It holds 3 reactions and 2 genes.
The model file names no subsystems; reactions are grouped by the subsystem or pathway that their identifiers have in BiGG, VMH, KEGG or MetaCyc, so a group may be only a fragment of its pathway.

reaction | equation | compartment | EC | gene rule | PMID
ADK2: Adenylate kinase (Inorganic triphosphate) | AMP + Inorganic triphosphate <-> ADP + Diphosphate | cytosol | 2.7.4.3 | OU17_RS02030 | -
CMPDAi: CMP deaminase | CMP + H+ + H2O -> Ammonium + UMP | cytosol | 3.5.4.12 | - | -
CTPS1: CTP synthase  NH3 | ATP + Ammonium + UTP -> ADP + CTP + 2 H+ + Phosphate | cytosol | 6.3.4.2 | OU17_RS00120 | -